Organism: Cucumis sativus L.
Source: MapMan bin assignment (PLAZA 5.0)

Genes assigned to this bin (1):
- CsaV3_6G042270

MapMan bin: Coenzyme metabolism > iron-sulfur cluster assembly machinery > plastidial SUF system > transfer phase > scaffold protein (SUF-A)
Identifier: 7.11.1.2.1
Parent bin: Coenzyme metabolism > iron-sulfur cluster assembly machinery > plastidial SUF system > transfer phase
